Arginine biosynthesis in Apibacter raozihei HY041

Genome GCF_004014855.1 (Bacteroidota); 10 of 12 orthologous groups present.

- ArgA, N-acetylglutamate synthase (COG1246; EC 2.3.1.1): EOV51_RS11660 (WP_128152704.1, 322 aa), EOV51_RS13605 (WP_128153074.1, 140 aa)
  L-glutamate + acetyl-CoA = N-acetyl-L-glutamate + CoA + H(+)
- ArgB, N-acetylglutamate kinase (COG0548; EC 2.7.2.8): EOV51_RS06500 (WP_128151074.1, 262 aa)
  N-acetyl-L-glutamate + ATP = N-acetyl-L-glutamyl 5-phosphate + ADP
- ArgC, N-acetyl-gamma-glutamylphosphate reductase (COG0002; EC 1.2.1.38): EOV51_RS06525 (WP_128151084.1, 326 aa)
  N-acetyl-L-glutamate 5-semialdehyde + phosphate + NADP(+) = N-acetyl-L-glutamyl 5-phosphate + NADPH + H(+)
- ArgD, Acetylornithine aminotransferase (COG4992; EC 2.6.1.11;EC 2.6.1.17): EOV51_RS06510 (WP_128151078.1, 374 aa), EOV51_RS08025 (WP_128151643.1, 396 aa), EOV51_RS09215 (WP_128152078.1, 413 aa)
  N(2)-acetyl-L-ornithine + 2-oxoglutarate = N-acetyl-L-glutamate 5-semialdehyde + L-glutamate; N-succinyl-(2S,6S)-2,6-diaminopimelate + 2-oxoglutarate = (S)-2-succinylamino-6-oxoheptanedioate + L-glutamate
- ArgE, Acetylornithine deacetylase (COG0624; EC 3.5.1.16): EOV51_RS06495 (WP_128151072.1, 360 aa), EOV51_RS07890 (WP_128151591.1, 462 aa)
  N(2)-acetyl-L-ornithine + H2O = L-ornithine + acetate
- CarA, Carbamoylphosphate synthase small subunit (COG0505; EC 6.3.5.5): EOV51_RS05625 (WP_128150737.1, 357 aa)
  hydrogencarbonate + L-glutamine + 2 ATP + H2O = carbamoyl phosphate + L-glutamate + 2 ADP + phosphate + 2 H(+)
- CarB, Carbamoylphosphate synthase large subunit (COG0458; EC 6.3.5.5): EOV51_RS05620 (WP_128150735.1, 1058 aa), EOV51_RS13685 (WP_228427639.1, 346 aa)
  hydrogencarbonate + L-glutamine + 2 ATP + H2O = carbamoyl phosphate + L-glutamate + 2 ADP + phosphate + 2 H(+)
- ArgF, Ornithine carbamoyltransferase (COG0078; EC 2.1.3.3): EOV51_RS06505 (WP_128151076.1, 314 aa)
  carbamoyl phosphate + L-ornithine = L-citrulline + phosphate + H(+)
- ArgG, Argininosuccinate synthase (COG0137; EC 6.3.4.5): EOV51_RS06530 (WP_128151086.1, 395 aa)
  L-citrulline + L-aspartate + ATP = 2-(N(omega)-L-arginino)succinate + AMP + diphosphate + H(+)
- ArgH, Argininosuccinate lyase (COG0165; EC 4.3.2.1): EOV51_RS06490 (WP_128151070.1, 426 aa)
  2-(N(omega)-L-arginino)succinate = fumarate + L-arginine
Not found in this genome: ArgJ (COG1364), ArgD (COG0160)
